# Carbohydrate metabolism > nucleotide sugar biosynthesis > UDP-N-acetylglucosamine biosynthesis

Organism: Carica papaya
Source: MapMan bin assignment (PLAZA 5.0)

Carbohydrate metabolism > nucleotide sugar biosynthesis > UDP-N-acetylglucosamine biosynthesis > de novo biosynthesis (4):
- Cpa.g.sc39.114
- Cpa.g.sc30.136
- Cpa.g.sc5.19
- Cpa.g.sc39.19

Carbohydrate metabolism > nucleotide sugar biosynthesis > UDP-N-acetylglucosamine biosynthesis > salvage biosynthesis (1):
- Cpa.g.sc1123.2

Identifier: 3.13.9
Parent bin: Carbohydrate metabolism > nucleotide sugar biosynthesis
Child terms with annotated genes: Carbohydrate metabolism > nucleotide sugar biosynthesis > UDP-N-acetylglucosamine biosynthesis > de novo biosynthesis (4); Carbohydrate metabolism > nucleotide sugar biosynthesis > UDP-N-acetylglucosamine biosynthesis > salvage biosynthesis (1)
